Organism: Apibacter muscae. Proteins placed by automatic annotation (unreviewed entries).

Member: phosphatidylglycerol--prolipoprotein diacylglyceryl transferase (EC 2.5.1.145). Genes: lgt (ETU09_01740, A0A563DHP7)
  L-cysteinyl-[prolipoprotein] + a 1,2-diacyl-sn-glycero-3-phospho-(1'-sn-glycerol) = an S-1,2-diacyl-sn-glyceryl-L-cysteinyl-[prolipoprotein] + sn-glycerol 1-phosphate + H(+) [RHEA:56712]

Pathway: lipoprotein biosynthesis (diacylglyceryl transfer) (protein modification) in Apibacter muscae.
